Organism: Xenorhabdus vietnamensis. Proteins placed by automatic annotation (unreviewed entries).

Other members. Genes: purR (Xvie_02461, A0A1Y2SD08)

Pathway: purine nucleotide biosynthesis (purine metabolism) in Xenorhabdus vietnamensis.
